MapMan bin: Amino acid metabolism > biosynthesis > glutamate family > histidine > histidinol dehydrogenase
Species: Prasinoderma coloniale
Database: MapMan bin assignment (PLAZA 5.0)
Identifier: 4.1.1.2.9
Parent bin: Amino acid metabolism > biosynthesis > glutamate family > histidine

Genes assigned to this bin (1):
- PRCOL_00002586
